A KEGG organism pathway
Organism: Triticum aestivum (bread wheat) (Eukaryotes > Plants > Monocots > Grass family)
Projected from a reference pathway through KEGG orthologs, so not all of it need apply to this organism.

Reaction sequence 1:
1) D-Glyceraldehyde 3-phosphate + Pyruvate <=> 1-Deoxy-D-xylulose 5-phosphate. Pyruvate + D-Glyceraldehyde 3-phosphate <=> 1-Deoxy-D-xylulose 5-phosphate + CO2 (R05636, EC 2.2.1.7). Catalysed by 1-deoxy-D-xylulose-5-phosphate synthase: 123038305, 123132478, 123039743, 123098267, 123175967, 123181002, 123181992, 123055375.
2) 1-Deoxy-D-xylulose 5-phosphate => 2-C-Methyl-D-erythritol 4-phosphate. 2-C-Methyl-D-erythritol 4-phosphate + NADP+ <=> 1-Deoxy-D-xylulose 5-phosphate + NADPH + H+ (R05688, EC 1.1.1.267). Catalysed by 1-deoxy-D-xylulose-5-phosphate reductoisomerase: 123166476, 123150893, 123083354, 123172048, 123172496, 123068145.
3) 2-C-Methyl-D-erythritol 4-phosphate => 4-(Cytidine 5'-diphospho)-2-C-methyl-D-erythritol. 2-C-Methyl-D-erythritol 4-phosphate + CTP <=> 4-(Cytidine 5'-diphospho)-2-C-methyl-D-erythritol + Diphosphate (R05633, EC 2.7.7.60). Catalysed by 2-C-methyl-D-erythritol 4-phosphate cytidylyltransferase: 123080105, 123062915, 123071780.
4) 4-(Cytidine 5'-diphospho)-2-C-methyl-D-erythritol => 2-Phospho-4-(cytidine 5'-diphospho)-2-C-methyl-D-erythritol. 4-(Cytidine 5'-diphospho)-2-C-methyl-D-erythritol + ATP <=> 2-Phospho-4-(cytidine 5'-diphospho)-2-C-methyl-D-erythritol + ADP (R05634, EC 2.7.1.148). Catalysed by 4-diphosphocytidyl-2-C-methyl-D-erythritol kinase: 123079457, 123062324, 123071089.
5) 2-Phospho-4-(cytidine 5'-diphospho)-2-C-methyl-D-erythritol => 2-C-Methyl-D-erythritol 2,4-cyclodiphosphate. 2-Phospho-4-(cytidine 5'-diphospho)-2-C-methyl-D-erythritol <=> 2-C-Methyl-D-erythritol 2,4-cyclodiphosphate + CMP (R05637, EC 4.6.1.12). Catalysed by 2-C-methyl-D-erythritol 2,4-cyclodiphosphate synthase: 123137618, 123128006, 123145101.
6) 2-C-Methyl-D-erythritol 2,4-cyclodiphosphate => 1-Hydroxy-2-methyl-2-butenyl 4-diphosphate. 2-C-Methyl-D-erythritol 2,4-cyclodiphosphate + 2 Reduced ferredoxin <=> 1-Hydroxy-2-methyl-2-butenyl 4-diphosphate + H2O + 2 Oxidized ferredoxin (R08689, EC 1.17.7.1). Catalysed by (E)-4-hydroxy-3-methylbut-2-enyl-diphosphate synthase: 123137401, 123127643, 123144749. Alternatively: 1-Hydroxy-2-methyl-2-butenyl 4-diphosphate + H2O + Oxidized flavodoxin <=> 2-C-Methyl-D-erythritol 2,4-cyclodiphosphate + Reduced flavodoxin (R10859, EC 1.17.7.3). Catalysed by (E)-4-hydroxy-3-methylbut-2-enyl-diphosphate synthase: 123137401, 123127643, 123144749.
7) 1-Hydroxy-2-methyl-2-butenyl 4-diphosphate => Isopentenyl diphosphate. 1-Hydroxy-2-methyl-2-butenyl 4-diphosphate + 2 Reduced ferredoxin + 2 H+ <=> Isopentenyl diphosphate + 2 Oxidized ferredoxin + H2O (R05884, EC 1.17.7.4). Catalysed by 4-hydroxy-3-methylbut-2-en-1-yl diphosphate reductase: 123096008, 123086975, 123090995.
8) Isopentenyl diphosphate <=> Dimethylallyl diphosphate (R01123, EC 5.3.3.2). Catalysed by isopentenyl-diphosphate Delta-isomerase: 123044608, 100192161, 123132917, 123052483, 123182022, 123055768.

Reaction sequence 2:
1) Acetyl-CoA <=> Acetoacetyl-CoA. 2 Acetyl-CoA <=> CoA + Acetoacetyl-CoA (R00238, EC 2.3.1.9). Catalysed by acetyl-CoA C-acetyltransferase: 123076730, 123187055, 123059755, 123114758, 123101313, 123051108, 123068180, 123120873, 123142559, 123043238.
2) Acetoacetyl-CoA + Acetyl-CoA => (S)-3-Hydroxy-3-methylglutaryl-CoA. (S)-3-Hydroxy-3-methylglutaryl-CoA + CoA <=> Acetyl-CoA + H2O + Acetoacetyl-CoA (R01978, EC 2.3.3.10). Catalysed by hydroxymethylglutaryl-CoA synthase: 123093812, 123165539, 123099042, 123152308, 123156162, 123105990.
3) (S)-3-Hydroxy-3-methylglutaryl-CoA => (R)-Mevalonate. (R)-Mevalonate + CoA + 2 NADP+ <=> (S)-3-Hydroxy-3-methylglutaryl-CoA + 2 NADPH + 2 H+ (R02082, EC 1.1.1.34). Catalysed by hydroxymethylglutaryl-CoA reductase (NADPH): 123128173, 123165516, 123112452, 123151295, 123137982, 123104204, 123121961, 123159445, 123145269.
4) (R)-Mevalonate => (R)-5-Phosphomevalonate. ATP + (R)-Mevalonate <=> ADP + (R)-5-Phosphomevalonate (R02245, EC 2.7.1.36). Catalysed by mevalonate kinase: 123047441, 123191075, 101290664.
5) (R)-5-Phosphomevalonate => (R)-5-Diphosphomevalonate. ATP + (R)-5-Phosphomevalonate <=> ADP + (R)-5-Diphosphomevalonate (R03245, EC 2.7.4.2). Catalysed by phosphomevalonate kinase: 123098036, 123085303, 123092741.
6) (R)-5-Diphosphomevalonate => Isopentenyl diphosphate. ATP + (R)-5-Diphosphomevalonate <=> ADP + Orthophosphate + Isopentenyl diphosphate + CO2 (R01121, EC 4.1.1.33). Catalysed by diphosphomevalonate decarboxylase: 123113703, 123080934, 123063615, 123066929, 123090324, 123105429, 123123228.
7) Isopentenyl diphosphate <=> Dimethylallyl diphosphate. Reaction R01123 (123044608, 100192161, 123132917, 123052483, 123182022, 123055768), as in step 8 of reaction sequence 1.

Reaction sequence 3:
1) Dimethylallyl diphosphate + Isopentenyl diphosphate => Geranyl diphosphate. Dimethylallyl diphosphate + Isopentenyl diphosphate <=> Diphosphate + Geranyl diphosphate (R01658, EC 2.5.1.1). Catalysed by farnesyl diphosphate synthase: 101664697, 123078902, 123061773, 123061804, 123047020, 123190694, 101669839, 101867527, 123054852, 101664700, 101290688; geranylgeranyl diphosphate synthase, type II: 123044435, 123188110, 123130309, 123132121, 123080946, 123133746, 123133750, 123171221, 123137670, 123052295, 123141128, 123143662, 123127957, 123145055; geranyl diphosphate synthase: 123165008, 123130188, 123149070, 123156930, 123138831, 123143368.
2) Geranyl diphosphate + Isopentenyl diphosphate => trans,trans-Farnesyl diphosphate. Geranyl diphosphate + Isopentenyl diphosphate <=> Diphosphate + trans,trans-Farnesyl diphosphate (R02003, EC 2.5.1.10). Catalysed by farnesyl diphosphate synthase: 101664697, 123078902, 123061773, 123061804, 123047020, 123190694, 101669839, 101867527, 123054852, 101664700, 101290688; geranylgeranyl diphosphate synthase, type II: 123044435, 123188110, 123130309, 123132121, 123080946, 123133746, 123133750, 123171221, 123137670, 123052295, 123141128, 123143662, 123127957, 123145055.
3) trans,trans-Farnesyl diphosphate + Isopentenyl diphosphate => Geranylgeranyl diphosphate. trans,trans-Farnesyl diphosphate + Isopentenyl diphosphate <=> Diphosphate + Geranylgeranyl diphosphate (R02061, EC 2.5.1.29). Catalysed by geranylgeranyl diphosphate synthase, type II: 123044435, 123188110, 123130309, 123132121, 123080946, 123133746, 123133750, 123171221, 123137670, 123052295, 123141128, 123143662, 123127957, 123145055.

Further reactions:
Isopentenyl phosphate => Isopentenyl diphosphate. ATP + Isopentenyl phosphate <=> ADP + Isopentenyl diphosphate (R10093, EC 2.7.4.26). Catalysed by isopentenyl phosphate kinase: 123079271, 123062154, 123070881.
1-Hydroxy-2-methyl-2-butenyl 4-diphosphate => Dimethylallyl diphosphate. Dimethylallyl diphosphate + 2 Oxidized ferredoxin + H2O <=> 1-Hydroxy-2-methyl-2-butenyl 4-diphosphate + 2 Reduced ferredoxin + 2 H+ (R08210, EC 1.17.7.4). Catalysed by 4-hydroxy-3-methylbut-2-en-1-yl diphosphate reductase: 123096008, 123086975, 123090995.
Geranyl diphosphate => all-trans-Nonaprenyl diphosphate. Geranyl diphosphate + 7 Isopentenyl diphosphate <=> all-trans-Nonaprenyl diphosphate + 7 Diphosphate (R09250, EC 2.5.1.84). Catalysed by all-trans-nonaprenyl-diphosphate synthase: 123069734, 123183265.
trans,trans-Farnesyl diphosphate => ditrans,polycis-Polyprenyl diphosphate. trans,trans-Farnesyl diphosphate + n Isopentenyl diphosphate <=> ditrans,polycis-Polyprenyl diphosphate + n Diphosphate (R05556, EC 2.5.1.87). Catalysed by ditrans,polycis-polyprenyl diphosphate synthase: 123058803, 123093124, 123166092, 123166607, 123098397, 123150652, 123065951, 123084949, 123100721, 123136720, 123170857, 123101815, 123176102, 123178000, 123158859, 123089727, 123089733, 123074995, 123108533.
trans,trans-Farnesyl diphosphate => (2E,6E)-Farnesol. trans,trans-Farnesyl diphosphate + H2O <=> (2E,6E)-Farnesol + Diphosphate (R08697, EC 3.1.7.6). Catalysed by acyclic sesquiterpene synthase: 123190213, 123191849, 100873133, 123054327, 123041882, 123041883.
(2E,6E)-Farnesol => trans,trans-Farnesyl phosphate. (2E,6E)-Farnesol + CTP <=> trans,trans-Farnesyl phosphate + CDP (R09849, EC 2.7.1.216). Catalysed by farnesol kinase: 123076365, 123044293, 123079639, 123062489, 123062936, 123115995, 123065878, 123071295, 123124621, 123106884, 123057026.
trans,trans-Farnesyl diphosphate => S-Farnesyl protein. trans,trans-Farnesyl diphosphate + Protein-cysteine <=> S-Farnesyl protein + Diphosphate (R09844, EC 2.5.1.58). Catalysed by protein farnesyltransferase subunit beta: 123079088, 123061975, 123120955, 100127062; protein farnesyltransferase/geranylgeranyltransferase type-1 subunit alpha: 123112677, 123114911, 123120739, 123176585, 123122168, 123104391, 123125153.
S-Farnesyl protein => Protein C-terminal S-farnesyl-L-cysteine. S-Farnesyl protein + H2O <=> Protein C-terminal S-farnesyl-L-cysteine + Peptide (R09845, EC 3.4.24.84). Catalysed by STE24 endopeptidase: 123137619, 123128004, 123145099; intramembrane prenyl-peptidase: 123129312, 123052928, 123181747.
Protein C-terminal S-farnesyl-L-cysteine => Protein C-terminal S-farnesyl-L-cysteine methyl ester. S-Adenosyl-L-methionine + Protein C-terminal S-farnesyl-L-cysteine <=> S-Adenosyl-L-homocysteine + Protein C-terminal S-farnesyl-L-cysteine methyl ester (R04496, EC 2.1.1.100). Catalysed by protein-S-isoprenylcysteine O-methyltransferase: 123046537, 123190282, 123054395.
Protein C-terminal S-farnesyl-L-cysteine methyl ester => Protein C-terminal S-farnesyl-L-cysteine. Protein C-terminal S-farnesyl-L-cysteine + Methanol <=> Protein C-terminal S-farnesyl-L-cysteine methyl ester + H2O (R09846, EC 3.1.1.-). Catalysed by prenylcysteine alpha-carboxyl methylesterase: 123078649, 123061578, 123148546, 123167908, 123099883, 123099895, 123175193, 123177428, 123070211, 123160319, 123182220.
Farnesylcysteine => 2-trans,6-trans-Farnesal. Farnesylcysteine + Oxygen + H2O <=> 2-trans,6-trans-Farnesal + L-Cysteine + Hydrogen peroxide (R09562, EC 1.8.3.5, 1.8.3.6). Catalysed by prenylcysteine oxidase / farnesylcysteine lyase: 123047537, 123191158, 123161600, 123055345.
(2E,6E)-Farnesol <=> 2-trans,6-trans-Farnesal. (2E,6E)-Farnesol + NAD+ <=> 2-trans,6-trans-Farnesal + NADH + H+ (R10412, EC 1.1.1.354). Catalysed by NAD+-dependent farnesol dehydrogenase: 123093424, 123098702.
Geranylgeranyl diphosphate => Phytyl diphosphate. Geranylgeranyl diphosphate + 3 H+ + 3 NADPH <=> Phytyl diphosphate + 3 NADP+ (R02063, EC 1.3.1.83). Catalysed by geranylgeranyl diphosphate/geranylgeranyl-bacteriochlorophyllide a reductase: 123128382, 780623, 123078110, 123061037, 123138239, 123069628.
Geranylgeranyl diphosphate => all-trans-Nonaprenyl diphosphate. Geranylgeranyl diphosphate + 5 Isopentenyl diphosphate <=> all-trans-Nonaprenyl diphosphate + 5 Diphosphate (R09251, EC 2.5.1.85). Catalysed by all-trans-nonaprenyl-diphosphate synthase: 123069734, 123183265.

Compounds on the reference map, across all species:
Pyruvate; Acetyl-CoA; D-Glyceraldehyde 3-phosphate; Isopentenyl diphosphate; Dimethylallyl diphosphate; Acetoacetyl-CoA; Geranyl diphosphate; Geranylgeranyl diphosphate; (S)-3-Hydroxy-3-methylglutaryl-CoA; (R)-Mevalonate; trans,trans-Farnesyl diphosphate; (R)-5-Phosphomevalonate; (2E,6E)-Farnesol; (R)-5-Diphosphomevalonate; all-trans-Hexaprenyl diphosphate; cis-1,4-Polyisoprene; 2-trans,6-trans-Farnesal; all-trans-Nonaprenyl diphosphate; all-trans-Octaprenyl diphosphate; all-trans-Heptaprenyl diphosphate; Protein C-terminal S-farnesyl-L-cysteine; di-trans,poly-cis-Undecaprenyl diphosphate; Protein C-terminal S-farnesyl-L-cysteine methyl ester; Phytyl diphosphate; ditrans,polycis-Polyprenyl diphosphate; Polyprenol; 2-C-Methyl-D-erythritol 4-phosphate; 4-(Cytidine 5'-diphospho)-2-C-methyl-D-erythritol; 2-Phospho-4-(cytidine 5'-diphospho)-2-C-methyl-D-erythritol; 1-Deoxy-D-xylulose 5-phosphate; 2-C-Methyl-D-erythritol 2,4-cyclodiphosphate; 1-Hydroxy-2-methyl-2-butenyl 4-diphosphate; Isoprene; 2-cis,6-trans-Farnesyl diphosphate; all-trans-Decaprenyl diphosphate; trans,octacis-Decaprenyl diphosphate; Farnesylcysteine; 2-cis,6-cis-Farnesyl diphosphate; tritrans,heptacis-Undecaprenyl diphosphate; trans,polycis-Polyprenyl diphosphate; S-Farnesyl protein; trans,trans-Farnesyl phosphate; Isopentenyl phosphate; (R)-Mevalonate 3-phosphate; (R)-Mevalonate 3,5-bisphosphate; trans-Anhydromevalonate 5-phosphate

Name of this pathway: Terpenoid backbone biosynthesis - Triticum aestivum (bread wheat)
KEGG pathway taes00900
Class: Metabolism > Metabolism of terpenoids and polyketides

Terpenoids, also known as isoprenoids, are a large class of natural products consisting of isoprene (C5) units. There are two biosynthetic pathways, the mevalonate pathway and the non-mevalonate pathway or the MEP/DOXP pathway, for the terpenoid building blocks: isopentenyl diphosphate (IPP) and dimethylallyl diphosphate (DMAPP). The action of prenyltransferases then generates higher-order building blocks: geranyl diphosphate (GPP), farsenyl diphosphate (FPP), and geranylgeranyl diphosphate (GGPP), which are the precursors of monoterpenoids (C10), sesquiterpenoids (C15), and diterpenoids (C20), respectively. Condensation of these building blocks gives rise to the precursors of sterols (C30) and carotenoids (C40). The MEP/DOXP pathway is absent in higher animals and fungi, but in green plants the MEP/DOXP and mevalonate pathways co-exist in separate cellular compartments. The MEP/DOXP pathway, operating in the plastids, is responsible for the formation of essential oil monoterpenes and linalyl acetate, some sesquiterpenes, diterpenes, and carotenoids and phytol. The mevalonate pathway, operating in the cytosol, gives rise to triterpenes, sterols, and most sesquiterpenes.

Modules complete in this genome:
C10-C20 isoprenoid biosynthesis, bacteria (M00364)
C10-C20 isoprenoid biosynthesis, plants (M00366)
C5 isoprenoid biosynthesis, mevalonate pathway (M00095)
C5 isoprenoid biosynthesis, non-mevalonate pathway (M00096)

Related pathways:
Glycolysis / Gluconeogenesis; Steroid biosynthesis; Ubiquinone and other terpenoid-quinone biosynthesis; Cysteine and methionine metabolism; N-Glycan biosynthesis; Monoterpenoid biosynthesis; Diterpenoid biosynthesis; Carotenoid biosynthesis; Zeatin biosynthesis; Sesquiterpenoid and triterpenoid biosynthesis
